A KEGG organism pathway
Organism: Erysipelothrix larvae (Prokaryotes > Bacteria > other Bacillota > Erysipelothrix)
Genes are placed on KEGG's reference pathway by orthology. The organism may not use every step.

Reaction sequence 1 (genes listed for only part of it)
(1) D-Glucose 1-phosphate => UDP-glucose. Reaction R00289. No gene is listed for this step.
(2) UDP-glucose => Amylose. Reaction R00292. No gene is listed for this step.
(3) From the substrate of step 1: D-Glucose 1-phosphate => ADP-glucose. ATP + D-Glucose 1-phosphate <=> Diphosphate + ADP-glucose (R00948, EC 2.7.7.27). Catalysed by glucose-1-phosphate adenylyltransferase: glgC (AOC36_00560), AOC36_00565.
(4) ADP-glucose => Amylose. ADP-glucose + Amylose <=> ADP + Amylose (R02421, EC 2.4.1.21). Catalysed by starch synthase: AOC36_00570.
(5) Amylose <=> Starch (R02110, EC 2.4.1.18). Catalysed by 1,4-alpha-glucan branching enzyme: AOC36_00555.

Reaction sequence 2
(1) Starch => D-Glucose 1-phosphate. Starch + Orthophosphate <=> Amylose + D-Glucose 1-phosphate (R02111, EC 2.4.1.1). Catalysed by glycogen phosphorylase: AOC36_01580, AOC36_01590; 4-alpha-glucanotransferase: AOC36_01585; pullulanase: AOC36_01545.
(2) D-Glucose 1-phosphate <=> D-Glucose 6-phosphate (R08639, EC 5.4.2.2). Catalysed by phosphoglucomutase: AOC36_10880.

Further reactions
- D-Glucose => D-Glucose 6-phosphate. ATP + D-Glucose <=> ADP + D-Glucose 6-phosphate (R00299, EC 2.7.1.2). Catalysed by glucokinase: AOC36_05305.
- beta-D-Glucose 1-phosphate <=> D-Glucose 6-phosphate (R11310, EC 5.4.2.6). Catalysed by beta-phosphoglucomutase: AOC36_11090.
- D-Glucose 6-phosphate <=> D-Fructose 6-phosphate (R00771, EC 5.3.1.9). Catalysed by glucose-6-phosphate isomerase: AOC36_01780.
- alpha,alpha'-Trehalose 6-phosphate => D-Glucose + D-Glucose 6-phosphate. H2O + alpha,alpha'-Trehalose 6-phosphate <=> D-Glucose + D-Glucose 6-phosphate (R00837, EC 3.2.1.122, 3.2.1.93). Catalysed by trehalose-6-phosphate hydrolase: AOC36_10465; maltose-6'-phosphate glucosidase: AOC36_03055.
- alpha,alpha-Trehalose => alpha,alpha'-Trehalose 6-phosphate. alpha,alpha-Trehalose + Protein N(pi)-phospho-L-histidine <=> alpha,alpha'-Trehalose 6-phosphate + Protein histidine (R02780, EC 2.7.1.201). Catalysed by sugar PTS system EIIA component: AOC36_04230, AOC36_03045, AOC36_10150; trehalose PTS system EIIBC or EIIBCA component: AOC36_10460.
- Cellobiose => D-Glucose. Cellobiose + H2O <=> 2 D-Glucose (R00306, EC 3.2.1.21). Catalysed by beta-glucosidase: AOC36_02150.
- Cellobiose => 6-Phospho-beta-D-glucosyl-(1,4)-D-glucose. Protein N(pi)-phospho-L-histidine + Cellobiose <=> Protein histidine + 6-Phospho-beta-D-glucosyl-(1,4)-D-glucose (R11172, EC 2.7.1.205). Catalysed by cellobiose PTS system EIIA component: AOC36_10060, AOC36_02875, AOC36_03750, AOC36_10670, AOC36_08105, AOC36_08145; cellobiose PTS system EIIB component: AOC36_01415, AOC36_00455, AOC36_00460, AOC36_10065, AOC36_02870, AOC36_03760, AOC36_10680, AOC36_02395, AOC36_08120, AOC36_08150; cellobiose PTS system EIIC component: AOC36_01410, AOC36_00440, AOC36_10070, AOC36_02865, AOC36_06060, AOC36_03615, AOC36_10315, AOC36_07625, AOC36_10675, AOC36_05620, AOC36_11510, AOC36_08820, AOC36_08865, AOC36_08075, AOC36_08115, AOC36_08160, AOC36_08195.
- 6-Phospho-beta-D-glucosyl-(1,4)-D-glucose => D-Glucose 6-phosphate + D-Glucose. 6-Phospho-beta-D-glucosyl-(1,4)-D-glucose + H2O <=> D-Glucose + D-Glucose 6-phosphate (R00839, EC 3.2.1.86). Catalysed by 6-phospho-beta-glucosidase: AOC36_00450, AOC36_09400, AOC36_09990; 6-phospho-beta-glucosidase: AOC36_00445, AOC36_00545, AOC36_00860, AOC36_10055, AOC36_03310, AOC36_03735, AOC36_10310, AOC36_07190, AOC36_07620, AOC36_07635, AOC36_10665, AOC36_08870, AOC36_08875, AOC36_08155, AOC36_08190, AOC36_01975.
- Cellodextrin => Cellobiose + D-Glucose. Cellodextrin + (n-2) H2O <=> (n-2) D-Glucose + Cellobiose (R02887, EC 3.2.1.21). Catalysed by beta-glucosidase: AOC36_02150.
- Starch <=> Dextrin + Maltose (R02112, EC 3.2.1.1). Catalysed by alpha-amylase: AOC36_01540, AOC36_01570.
- Maltose => Maltose 6'-phosphate. Protein N(pi)-phospho-L-histidine + Maltose <=> Protein histidine + Maltose 6'-phosphate (R04111, EC 2.7.1.208). Catalysed by alpha-glucoside PTS system EIICB component: AOC36_03060; sugar PTS system EIIA component: AOC36_04230, AOC36_03045, AOC36_10150; maltose/glucose PTS system EIICB component: AOC36_00100.
- Maltose 6'-phosphate => D-Glucose + D-Glucose 6-phosphate. H2O + Maltose 6'-phosphate <=> D-Glucose + D-Glucose 6-phosphate (R00838, EC 3.2.1.122). Catalysed by maltose-6'-phosphate glucosidase: AOC36_03055.
- Maltose => D-Glucose + Amylose. Amylose + n D-Glucose <=> n Maltose (R05196, EC 2.4.1.25). Catalysed by 4-alpha-glucanotransferase: AOC36_01585.
- Maltodextrin => Maltose. Maltodextrin + H2O <=> Maltose (R11262, EC 3.2.1.1). Catalysed by alpha-amylase: AOC36_01540, AOC36_01570.
- Sucrose => D-Glucose + D-Fructose. Sucrose + H2O <=> D-Fructose + D-Glucose (R00801, EC 3.2.1.26). Catalysed by beta-fructofuranosidase: AOC36_02975.
- D-Fructose => D-Fructose 6-phosphate. ATP + D-Fructose <=> ADP + D-Fructose 6-phosphate (R00760, EC 2.7.1.4). Catalysed by fructokinase: AOC36_02970.
- Sucrose => Sucrose 6-phosphate. Sucrose + Protein N(pi)-phospho-L-histidine <=> Sucrose 6-phosphate + Protein histidine (R00811, EC 2.7.1.211). Catalysed by sucrose PTS system EIIBCA or EIIBC component: AOC36_02980.
- Sucrose 6-phosphate => D-Fructose + D-Glucose 6-phosphate. Sucrose 6-phosphate + H2O <=> D-Fructose + D-Glucose 6-phosphate (R03921, EC 3.2.1.26). Catalysed by beta-fructofuranosidase: AOC36_02975.
- beta-D-Glucoside => D-Glucose. beta-D-Glucoside + H2O <=> D-Glucose + ROH (R03527, EC 3.2.1.21). Catalysed by beta-glucosidase: AOC36_02150.

Name of this pathway: Starch and sucrose metabolism - Erysipelothrix larvae
KEGG pathway erl00500
Class: Metabolism > Carbohydrate metabolism

Modules complete in this genome
- Glycogen degradation, glycogen => glucose-6P (M00855)
- Glycogen biosynthesis, glucose-1P => glycogen/starch (M00854)
